Organism: Segatella hominis. Proteins placed by automatic annotation (unreviewed entries).

Sub-pathway: glycerone phosphate from L-rhamnose
Step 1 of 3: L-rhamnose isomerase (EC 5.3.1.14). Genes: rhaA (EXN75_01370, A0A4Y8VVN7)
  L-rhamnopyranose = L-rhamnulose [RHEA:23160]

Pathway: L-rhamnose degradation (carbohydrate degradation) in Segatella hominis.
